Carbohydrate-active enzymes of one genome, by CAZy family (locus or protein name [GenBank protein]).
Glycoside Hydrolases (GH) in 65 proteins; GlycosylTransferases (GT) in 39 proteins; Polysaccharide Lyases (PL) in 2 proteins; Carbohydrate Esterases (CE) in 6 proteins; Carbohydrate-Binding Modules (CBM) in 16 proteins

GH2 (2): LL923_09325 [WDN46135.1]; LL923_21615 [WDN44567.1]
GH3 (6): LL923_22045 (NagZ) [WDN44622.1]; LL923_10335 [WDN46271.1]; LL923_01410 [WDN44972.1]; LL923_11740 [WDN43146.1]; LL923_01380 [WDN46442.1]; LL923_21610 [WDN44566.1]
GH5 (3): LL923_14095 [WDN43468.1]; LL923_14085 [WDN43467.1]; LL923_14075 [WDN43466.1]
GH5+CBM2 (1): LL923_09790 [WDN46200.1]
GH5+CBM63 (1): LL923_09885 [WDN46548.1]
GH6 (1): LL923_09880 [WDN46547.1]
GH10 (1): LL923_11770 [WDN46569.1]
GH12 (1): LL923_17930 [WDN46649.1]
GH13 (4): LL923_13695 (TreS) [WDN43421.1]; LL923_18030 [WDN44033.1]; LL923_13140 (TreY) [WDN43344.1]; LL923_13700 [WDN43422.1]
GH15 (2): LL923_14980 [WDN43588.1]; LL923_20625 [WDN44407.1]
GH18 (1): LL923_21630 [WDN44569.1]
GH19 (1): LL923_21200 [WDN44499.1]
GH20 (1): LL923_21620 [WDN44568.1]
GH23 (2): LL923_03385 [WDN45259.1]; LL923_16635 [WDN43840.1]
GH23+CBM50 (2): LL923_17680 [WDN43981.1]; LL923_06045 [WDN45650.1]
GH28 (1): LL923_03055 [WDN45205.1]
GH29 (1): LL923_21635 [WDN44570.1]
GH29+CBMnc+CBM32 (1): LL923_21895 [WDN44600.1]
GH30 (1): LL923_07830 [WDN45919.1]
GH31 (1): LL923_04240 [WDN45382.1]
GH35 (1): LL923_21530 [WDN44552.1]
GH37 (1): LL923_09840 (TreA) [WDN46206.1]
GH43 (2): LL923_11800 [WDN43153.1]; LL923_05325 [WDN45541.1]
GH43+CBM91 (1): LL923_11735 [WDN43145.1]
GH51 (1): LL923_19120 [WDN44195.1]
GH67 (1): LL923_11720 [WDN43142.1]
GH73 (1): LL923_02460 (FlgJ) [WDN45126.1]
GH77 (1): LL923_13145 (MalQ) [WDN46589.1]
GH84 (1): LL923_13760 [WDN43426.1]
GH92 (1): LL923_21540 [WDN44553.1]
GH94 (1): LL923_14330 [WDN46605.1]
GH98+CBM35 (1): LL923_08630 (fragment) [WDN46035.1]
GH103 (2): LL923_14125 [WDN43471.1]; LL923_09505 (MltB) [WDN46159.1]
GH115 (1): LL923_14335 [WDN43497.1]
GH121 (1): LL923_05330 [WDN45542.1]
GH125 (1): LL923_21545 [WDN44554.1]
GH144 (1): LL923_00340 [WDN44820.1]
GH146 (1): LL923_05300 [WDN45539.1]
GH158 (1): LL923_08755 [WDN46532.1]
GH186 (1): LL923_13905 [WDN43448.1]
GHnc (3): LL923_13215 [WDN43356.1]; LL923_16960 (MltG) [WDN43888.1]; LL923_09500 [WDN46158.1]
GT2 (10): LL923_15595 [WDN43677.1]; LL923_16460 [WDN43810.1]; LL923_21780 [WDN46699.1]; LL923_04660 [WDN45451.1]; LL923_15870 [WDN43717.1]; LL923_09280 (PgaC) [WDN46128.1]; LL923_16850 [WDN43872.1]; LL923_14950 [WDN43583.1]; LL923_09760 (MdoH) [WDN46197.1]; LL923_15160 [WDN43615.1]
GT2+GTnc (1): LL923_21385 [WDN44532.1]
GT4 (6): LL923_05575 (GumH) [WDN45579.1]; LL923_04630 [WDN45445.1]; LL923_16450 [WDN43808.1]; LL923_17165 [WDN43921.1]; LL923_08075 [WDN45957.1]; LL923_04625 [WDN45444.1]
GT5 (1): LL923_13160 (GlgA) [WDN43347.1]
GT9 (1): LL923_17810 [WDN44003.1]
GT19 (1): LL923_22540 (LpxB) [WDN44690.1]
GT20 (1): LL923_20620 (OtsA) [WDN44406.1]
GT25 (1): LL923_10160 [WDN46249.1]
GT26 (1): LL923_05550 [WDN45574.1]
GT28 (1): LL923_08830 (MurG) [WDN46062.1]
GT30 (1): LL923_17180 (WaaA) [WDN43924.1]
GT32 (1): LL923_02040 [WDN46450.1]
GT41 (1): LL923_07780 [WDN45911.1]
GT51 (3): LL923_18335 [WDN44076.1]; LL923_21390 (MrcB) [WDN44533.1]; LL923_21775 (MtgA) [WDN44587.1]
GT70 (1): LL923_05560 [WDN45576.1]
GT94 (1): LL923_05570 [WDN45578.1]
GT119 (2): LL923_08835 (FtsW) [WDN46063.1]; LL923_09565 (RodA) [WDN46167.1]
GT121 (2): LL923_15590 [WDN43676.1]; LL923_17170 [WDN43922.1]
GTnc (2): LL923_09065 [WDN46103.1]; LL923_16815 [WDN43867.1]
PL4 (1): LL923_17940 [WDN44021.1]
PL9 (1): LL923_00845 (fragment) [WDN44894.1]
CE4 (1): LL923_11440 (PuuE) [WDN46421.1]
CE4+GH153 (1): LL923_09275 (PgaB) [WDN46127.1]
CE8 (1): LL923_03045 [WDN45204.1]
CE9 (1): LL923_09290 (NagA) [WDN46130.1]
CE11 (1): LL923_08800 (LpxC) [WDN46056.1]
CE20 (1): LL923_11725 [WDN43143.1]
CBM48+GH13 (5): LL923_13155 [WDN43346.1]; LL923_06390 (GlgX) [WDN46501.1]; LL923_13690 (GlgB) [WDN43420.1]; LL923_13130 (GlgX) [WDN43342.1]; LL923_13150 (TreZ) [WDN43345.1]
CBM50 (3): LL923_04460 [WDN45417.1]; LL923_09530 [WDN46162.1]; LL923_15565 [WDN43671.1]

The entry described above is Xanthomonas oryzae KS6-6.